Purine nucleotide biosynthesis in Grimontia sedimenti

Class: Purine metabolism. Proteins placed by automatic annotation (unreviewed entries).

Other members. Genes: purR (G5S52_04135, A0A6M1RGW0)
